Lipopolysaccharide biosynthesis - Bartonella alsatica
KEGG pathway bals00540
Organism: Bartonella alsatica (Prokaryotes > Bacteria > Alphaproteobacteria > Bartonella)
Projected from a reference pathway through KEGG orthologs, so not all of it need apply to this organism.
Class: Metabolism > Glycan biosynthesis and metabolism

KDO2-lipid A biosynthesis, Raetz pathway, LpxL-LpxM type (module M00060, partly present):
(1) UDP-N-acetyl-alpha-D-glucosamine => UDP-3-O-(3-hydroxytetradecanoyl)-N-acetylglucosamine. (3R)-3-Hydroxytetradecanoyl-[acyl-carrier protein] + UDP-N-acetyl-alpha-D-glucosamine <=> Acyl-carrier protein + UDP-3-O-(3-hydroxytetradecanoyl)-N-acetylglucosamine (R04567, EC 2.3.1.129). Catalysed by UDP-N-acetylglucosamine acyltransferase: lpxA (HWV54_00190).
(2) UDP-3-O-(3-hydroxytetradecanoyl)-N-acetylglucosamine => UDP-3-O-(3-hydroxytetradecanoyl)-D-glucosamine. UDP-3-O-(3-hydroxytetradecanoyl)-N-acetylglucosamine + H2O <=> UDP-3-O-(3-hydroxytetradecanoyl)-D-glucosamine + Acetate (R04587, EC 3.5.1.108). Catalysed by UDP-3-O-[3-hydroxymyristoyl] N-acetylglucosamine deacetylase: HWV54_01390.
(3) UDP-3-O-(3-hydroxytetradecanoyl)-D-glucosamine => UDP-2,3-bis(3-hydroxytetradecanoyl)glucosamine. UDP-3-O-(3-hydroxytetradecanoyl)-D-glucosamine + (3R)-3-Hydroxytetradecanoyl-[acyl-carrier protein] <=> UDP-2,3-bis(3-hydroxytetradecanoyl)glucosamine + Acyl-carrier protein (R04550, EC 2.3.1.191). Catalysed by UDP-3-O-[3-hydroxymyristoyl] glucosamine N-acyltransferase: lpxD (HWV54_00180).
(4) UDP-2,3-bis(3-hydroxytetradecanoyl)glucosamine => Lipid X. UDP-2,3-bis(3-hydroxytetradecanoyl)glucosamine + H2O <=> UMP + Lipid X (R04549, EC 3.6.1.54). Catalysed by UDP-2,3-diacylglucosamine hydrolase: HWV54_00195.
(5) UDP-2,3-bis(3-hydroxytetradecanoyl)glucosamine + Lipid X => Lipid A disaccharide. UDP-2,3-bis(3-hydroxytetradecanoyl)glucosamine + Lipid X <=> UDP + Lipid A disaccharide (R04606, EC 2.4.1.182). Catalysed by lipid-A-disaccharide synthase: lpxB (HWV54_00200).
(6) Lipid A disaccharide => 2,3,2'3'-Tetrakis(3-hydroxytetradecanoyl)-D-glucosaminyl-1,6-beta-D-glucosamine 1,4'-bisphosphate. ATP + Lipid A disaccharide <=> ADP + 2,3,2'3'-Tetrakis(3-hydroxytetradecanoyl)-D-glucosaminyl-1,6-beta-D-glucosamine 1,4'-bisphosphate (R04657, EC 2.7.1.130). Catalysed by tetraacyldisaccharide 4'-kinase: HWV54_05200.
(7) 2,3,2'3'-Tetrakis(3-hydroxytetradecanoyl)-D-glucosaminyl-1,6-beta-D-glucosamine 1,4'-bisphosphate => 3-Deoxy-D-manno-octulosonyl-lipid IV(A). 2,3,2'3'-Tetrakis(3-hydroxytetradecanoyl)-D-glucosaminyl-1,6-beta-D-glucosamine 1,4'-bisphosphate + CMP-3-deoxy-D-manno-octulosonate <=> 3-Deoxy-D-manno-octulosonyl-lipid IV(A) + CMP (R04658, EC 2.4.99.12). Catalysed by 3-deoxy-D-manno-octulosonic-acid transferase: waaA (HWV54_05205).
(8) 3-Deoxy-D-manno-octulosonyl-lipid IV(A) => KDO2-lipid IVA. 3-Deoxy-D-manno-octulosonyl-lipid IV(A) + CMP-3-deoxy-D-manno-octulosonate <=> KDO2-lipid IVA + CMP (R05074, EC 2.4.99.13). Catalysed by 3-deoxy-D-manno-octulosonic-acid transferase: waaA.
(9) KDO2-lipid IVA => Lauroyl-KDO2-lipid IV(A). Dodecanoyl-[acyl-carrier protein] + KDO2-lipid IVA <=> Lauroyl-KDO2-lipid IV(A) + Acyl-carrier protein (R05146, EC 2.3.1.241). Catalysed by Kdo2-lipid IVA lauroyltransferase/acyltransferase: HWV54_06765.
(10) Lauroyl-KDO2-lipid IV(A) => KDO2-lipid A. Reaction R05075. No gene is listed for this step.

Further reactions:
D-Arabinose 5-phosphate => 3-Deoxy-D-manno-octulosonate 8-phosphate. 3-Deoxy-D-manno-octulosonate 8-phosphate + Orthophosphate <=> Phosphoenolpyruvate + D-Arabinose 5-phosphate + H2O (R03254, EC 2.5.1.55). Catalysed by 2-dehydro-3-deoxyphosphooctonate aldolase (KDO 8-P synthase): kdsA (HWV54_06295).
3-Deoxy-D-manno-octulosonate => CMP-3-deoxy-D-manno-octulosonate. CTP + 3-Deoxy-D-manno-octulosonate <=> Diphosphate + CMP-3-deoxy-D-manno-octulosonate (R03351, EC 2.7.7.38). Catalysed by 3-deoxy-manno-octulosonate cytidylyltransferase (CMP-KDO synthetase): HWV54_05050.
Octadecanoyl-[acyl-carrier protein] + H. pylori KDO2-lipid IVA <=> Stearoyl-KDO2-lipid IVA + Acyl-carrier protein (R12193, EC 2.3.1.-). Catalysed by Kdo2-lipid IVA lauroyltransferase/acyltransferase: HWV54_06765.
D-Arabinose 5-phosphate <=> D-Ribulose 5-phosphate (R01530, EC 5.3.1.13). Catalysed by arabinose-5-phosphate isomerase: HWV54_04755.
3-Deoxy-D-manno-octulosonyl-lipid IV(A) + CMP-3-deoxy-D-manno-octulosonate <=> Di[3-deoxy-D-manno-octulosonyl]-lipid IV(A) + CMP (R06285, EC 2.4.99.13). Catalysed by 3-deoxy-D-manno-octulosonic-acid transferase: waaA.
